S-adenosyl-L-methionine biosynthesis in Saccharomyces cerevisiae

Class: Amino-acid biosynthesis. Proteins placed by automatic annotation (unreviewed entries).

Sub-pathway: S-adenosyl-L-methionine from L-methionine
Step 1 of 1: methionine adenosyltransferase (EC 2.5.1.6). Genes: SAM2 (T2A536)
  L-methionine + ATP + H2O = S-adenosyl-L-methionine + phosphate + diphosphate [RHEA:21080]
